Organism: Physcomitrium patens
Source: MapMan bin assignment (MapMan store resource 542)

Genes assigned to this bin (2):
- pp3c10_10230v3.1
- pp3c14_14050v3.1

MapMan bin: Protein biosynthesis > ribosome biogenesis > rRNA biosynthesis > post-transcriptional rRNA modification > pseudouridylation > H/ACA small nucleolar ribonucleoprotein (snoRNP) rRNA pseudouridylation complex > non-core component Nhp2/Naf1
Identifier: 17.1.1.2.2.1.4
Parent bin: Protein biosynthesis > ribosome biogenesis > rRNA biosynthesis > post-transcriptional rRNA modification > pseudouridylation > H/ACA small nucleolar ribonucleoprotein (snoRNP) rRNA pseudouridylation complex
